L-lysine biosynthesis via DAP pathway in Schaalia cardiffensis F0333

Class: Amino-acid biosynthesis. Proteins placed by automatic annotation (unreviewed entries).

Sub-pathway: (S)-tetrahydrodipicolinate from L-aspartate
Step 1 of 4: aspartate kinase (EC 2.7.2.4). Genes: lysC (HMPREF9004_0773, N6X465)
  L-aspartate + ATP = 4-phospho-L-aspartate + ADP [RHEA:23776]
Step 2 of 4: aspartate-semialdehyde dehydrogenase (EC 1.2.1.11). Genes: asd (HMPREF9004_0772, N6W7I8)
  L-aspartate 4-semialdehyde + phosphate + NADP(+) = 4-phospho-L-aspartate + NADPH + H(+) [RHEA:24284]
Step 3 of 4: 4-hydroxy-tetrahydrodipicolinate synthase (EC 4.3.3.7). Genes: dapA (HMPREF9004_0175, N6X6G2)
  L-aspartate 4-semialdehyde + pyruvate = (2S,4S)-4-hydroxy-2,3,4,5-tetrahydrodipicolinate + H2O + H(+) [RHEA:34171]
Step 4 of 4: 4-hydroxy-tetrahydrodipicolinate reductase (EC 1.17.1.8). Genes: dapB (HMPREF9004_0177, N6XDG7)
  (S)-2,3,4,5-tetrahydrodipicolinate + NADP(+) + H2O = (2S,4S)-4-hydroxy-2,3,4,5-tetrahydrodipicolinate + NADPH + H(+) [RHEA:35331]
  (S)-2,3,4,5-tetrahydrodipicolinate + NAD(+) + H2O = (2S,4S)-4-hydroxy-2,3,4,5-tetrahydrodipicolinate + NADH + H(+) [RHEA:35323]

Sub-pathway: DL-2,6-diaminopimelate from (S)-tetrahydrodipicolinate
Step 1 of 1: diaminopimelate dehydrogenase (EC 1.4.1.16). Genes: HMPREF9004_0358 (N6XCQ6)
  meso-2,6-diaminopimelate + NADP(+) + H2O = (S)-2-amino-6-oxoheptanedioate + NH4(+) + NADPH + H(+) [RHEA:13561]

Sub-pathway: L-lysine from DL-2,6-diaminopimelate
Step 1 of 1: diaminopimelate decarboxylase (EC 4.1.1.20). Genes: lysA (HMPREF9004_0247, N6X6A8)
  meso-2,6-diaminopimelate + H(+) = L-lysine + CO2 [RHEA:15101]

Sub-pathway: LL-2,6-diaminopimelate from (S)-tetrahydrodipicolinate (succinylase route)
Step 1 of 3: 2,3,4,5-tetrahydropyridine-2,6-dicarboxylate N-succinyltransferase (EC 2.3.1.117). Genes: dapD (HMPREF9004_0348, N6XCP5)
  (S)-2,3,4,5-tetrahydrodipicolinate + succinyl-CoA + H2O = (S)-2-succinylamino-6-oxoheptanedioate + CoA [RHEA:17325]
